Melanoma - Phocoena phocoena (harbor porpoise)
KEGG pathway pphc05218
Organism: Phocoena phocoena (harbor porpoise) (Eukaryotes > Animals > Mammals > Artiodactyla)
Derived from the reference map by orthology, which does not show that the pathway is active here.
Only part of this genome's gene assignments is listed here.
Class: Human Diseases > Cancer: specific types

Interactions and regulation (reference wiring, genes placed by orthology)
* BRAF activates MAP2K1/MAP2K2 by phosphorylation.
* MAP2K1/MAP2K2 activates MAPK1/MAPK3 by phosphorylation.
* MAPK1/MAPK3 induces expression of CCND1 and CDK4.
* EGF group (EGF, FGF1, FGF2, FGF7, FGF22, FGF10, FGF18, FGF5, FGF17, FGF4, FGF3, FGF6, FGF8, FGF9, FGF20, FGF16, FGF19, FGF21, FGF23, PDGFA, PDGFB, PDGFC, PDGFD, IGF1, HGF) activates EGFR group (EGFR, FGFR1, PDGFRA, IGF1R, PDGFRB, MET).
* EGFR group activates HRAS/KRAS/NRAS.
* HRAS/KRAS/NRAS activates BRAF/RAF1/ARAF and PIK3CB group (PIK3CB, PIK3CA, PIK3CD, PIK3R1, PIK3R2, PIK3R3).
* PIK3CB group activates AKT1/AKT3/AKT2 via Phosphatidylinositol-3,4,5-trisphosphate.
* AKT1/AKT3/AKT2 inhibits BAD.
* BRAF/RAF1/ARAF activates MAP2K1/MAP2K2 by phosphorylation.
* PTEN has lost its interaction with Phosphatidylinositol-3,4,5-trisphosphate.
* MDM2 inhibits TP53.
* TP53 induces expression of CDKN1A.
* CDKN1A inhibits the complex of CDK4/CDK6 + CCND1.
* The complex of CDK4/CDK6 + CCND1 phosphorylates RB1.
* NRAS activates BRAF/RAF1/ARAF and PIK3CB group.
* TP53 has lost its interaction with CDKN1A, GADD45B/GADD45G/GADD45A, BAX, BAK1, DDB2 and POLK.
* E2F1/E2F2/E2F3 dissociates from RB1.

Genes
* PIK3CB (136121894): phosphatidylinositol-4,5-bisphosphate 3-kinase catalytic subunit alpha/beta/delta [K00922; EC 2.7.1.153]
* PIK3CA (136122218): phosphatidylinositol-4,5-bisphosphate 3-kinase catalytic subunit alpha/beta/delta [K00922; EC 2.7.1.153]
* PIK3CD (136137001): phosphatidylinositol-4,5-bisphosphate 3-kinase catalytic subunit alpha/beta/delta [K00922; EC 2.7.1.153]
* PTEN (136136682): phosphatidylinositol-3,4,5-trisphosphate 3-phosphatase and dual-specificity protein phosphatase PTEN [K01110; EC 3.1.3.16, 3.1.3.48, 3.1.3.67]
* CDK4 (136130395): cyclin-dependent kinase 4 [K02089; EC 2.7.11.22]
* CDK6 (136127830): cyclin-dependent kinase 6 [K02091; EC 2.7.11.22]
* BAD (136126550): Bcl-2-antagonist of cell death [K02158]
* BAX (136140446): apoptosis regulator BAX [K02159]
* PIK3R1 (136120986): phosphoinositide-3-kinase regulatory subunit alpha/beta/delta [K02649]
* PIK3R2 (136121133): phosphoinositide-3-kinase regulatory subunit alpha/beta/delta [K02649]
* PIK3R3 (136139988): phosphoinositide-3-kinase regulatory subunit alpha/beta/delta [K02649]
* HRAS (136127647): GTPase HRas [K02833]
* POLK (136119975): DNA polymerase kappa [K03511; EC 2.7.7.7]
* EGF (136123312): (RefSeq) pro-epidermal growth factor isoform X1 [K04357]
* FGF7 (136118256): (RefSeq) fibroblast growth factor 7 [K04358]
* FGF22 (136120475): (RefSeq) LOW QUALITY PROTEIN: fibroblast growth factor 22 [K04358]
* FGF10 (136120540): (RefSeq) fibroblast growth factor 10 [K04358]
* FGF18 (136120723): (RefSeq) fibroblast growth factor 18 [K04358]
* FGF5 (136123080): (RefSeq) fibroblast growth factor 5 [K04358]
* FGF17 (136124569): (RefSeq) fibroblast growth factor 17 isoform X1 [K04358]
* FGF4 (136127354): (RefSeq) fibroblast growth factor 4 [K04358]
* FGF3 (136127550): (RefSeq) fibroblast growth factor 3 [K04358]
* FGF6 (136131131): (RefSeq) fibroblast growth factor 6 [K04358]
* FGF8 (136136210): (RefSeq) fibroblast growth factor 8 isoform X1 [K04358]
* FGF9 (136137634): (RefSeq) fibroblast growth factor 9 [K04358]
* FGF20 (136141790): (RefSeq) fibroblast growth factor 20 [K04358]
* FGF16 (136142802): (RefSeq) fibroblast growth factor 16 [K04358]
* PDGFA (136134750): (RefSeq) platelet-derived growth factor subunit A isoform X1 [K04359]
* EGFR (136127833): epidermal growth factor receptor [K04361; EC 2.7.10.1]
* FGFR1 (136141836): fibroblast growth factor receptor 1 [K04362; EC 2.7.10.1]
* PDGFRA (136123568): platelet-derived growth factor receptor alpha [K04363; EC 2.7.10.1]
* BRAF (136128398): B-Raf proto-oncogene serine/threonine-protein kinase [K04365; EC 2.7.11.1]
* RAF1 (136129277): RAF proto-oncogene serine/threonine-protein kinase [K04366; EC 2.7.11.1]
* MAP2K1 (136118026): mitogen-activated protein kinase kinase 1 [K04368; EC 2.7.12.2]
* MAP2K2 (136120576): mitogen-activated protein kinase kinase 2 [K04369; EC 2.7.12.2]
* MAPK1 (136133325): mitogen-activated protein kinase 1/3 [K04371; EC 2.7.11.24]
* MAPK3 (136134400): mitogen-activated protein kinase 1/3 [K04371; EC 2.7.11.24]
* GADD45B (136120753): growth arrest and DNA-damage-inducible protein [K04402]
* GADD45G (136124296): growth arrest and DNA-damage-inducible protein [K04402]
* GADD45A (136125935): growth arrest and DNA-damage-inducible protein [K04402]
* TP53 (136138321): tumor protein p53 [K04451]
* AKT1 (136118632): RAC serine/threonine-protein kinase [K04456; EC 2.7.11.1]
* AKT3 (136136354): RAC serine/threonine-protein kinase [K04456; EC 2.7.11.1]
* AKT2 (136141045): RAC serine/threonine-protein kinase [K04456; EC 2.7.11.1]
* CCND1 (136126616): G1/S-specific cyclin-D1 [K04503]
* IGF1R (136118169): insulin-like growth factor 1 receptor [K05087; EC 2.7.10.1]
* PDGFRB (136119986): platelet-derived growth factor receptor beta [K05089; EC 2.7.10.1]
* MET (136128057): proto-oncogene tyrosine-protein kinase Met [K05099; EC 2.7.10.1]
* PDGFC (136123836): (RefSeq) platelet-derived growth factor C [K05450]
* PDGFD (136127346): (RefSeq) platelet-derived growth factor D isoform X1 [K05450]
* IGF1 (136130428): (RefSeq) insulin-like growth factor I isoform X1 [K05459]
* HGF (136128547): (RefSeq) hepatocyte growth factor isoform X1 [K05460]
* CDH1 (136140919): cadherin 1, type 1, E-cadherin [K05689]
* RB1 (136137435): retinoblastoma-associated protein [K06618]
* E2F3 (136129407): transcription factor E2F3 [K06620]
* CDKN1A (136129401): cyclin-dependent kinase inhibitor 1A [K06625]
* MDM2 (136130714): E3 ubiquitin-protein ligase Mdm2 [K06643; EC 2.3.2.27]
* KRAS (136130334): GTPase KRas [K07827]
* NRAS (136125894): GTPase NRas [K07828]
* ARAF (136142657): A-Raf proto-oncogene serine/threonine-protein kinase [K08845; EC 2.7.11.1]
* E2F2 (136131108): transcription factor E2F2 [K09389]
* MITF (136129440): microphthalmia-associated transcription factor [K09455]
* DDB2 (136126826): DNA damage-binding protein 2 [K10140]
* BAK1 (136129473): Bcl-2 homologous antagonist/killer [K14021]
* PDGFB (136130582): (RefSeq) platelet-derived growth factor subunit B isoform X1 [K17386]
* E2F1 (136135110): transcription factor E2F1 [K17454]
* FGF1 (136120035): (RefSeq) fibroblast growth factor 1 isoform X1 [K18496]
* FGF2 (136123082): (RefSeq) fibroblast growth factor 2 [K18497]
* FGF23 (136131478): (RefSeq) fibroblast growth factor 23 [K22428]
* FGF21 (136141062): (RefSeq) fibroblast growth factor 21 [K22429]
* FGF19 (136127065): (RefSeq) fibroblast growth factor 19 [K22603]
